Sec24c
Organism: Rattus norvegicus (translated from human by orthology)
Identifier: A0A0G2K626

Regulation collected from pathway and interaction resources:
A0A8I6GMG5 activates Sec24c [SIGNOR; PMID 30605680]
Binding partners, no direction known: Sec23a [HINT, HPRD, IntAct, Lit-BM-17, SPIKE; PMID 10075675, 18692470, 33961781, 35271311, 17145710]; Sec23b [HINT, HPRD, IntAct, SPIKE; PMID 33961781, 35271311, 16189514, 31515488]